XMP biosynthesis via de novo pathway in Puccinia sorghi

Class: Purine metabolism. Proteins placed by automatic annotation (unreviewed entries).

Sub-pathway: XMP from IMP
Step 1 of 1: IMP dehydrogenase (EC 1.1.1.205). Genes: VP01_350g2 (A0A0L6UVK5)
  IMP + NAD(+) + H2O = XMP + NADH + H(+) [RHEA:11708]
